Transferases: transferring aldehyde or ketonic groups (EC 2.2) in the metabolic network bigg_iLJ478 of Thermotoga maritima (strain ATCC 43589 / DSM 3109 / JCM 10099 / NBRC 100826 / MSB8)

- Transketolase (TKT1): alpha-D-ribofuranose 5-phosphate + D-xylulose 5-phosphate <=> glyceraldehyde 3-phosphate + D-sedoheptulose 7-phosphate [cytoplasm]. Genes: TM_1762 or (TM0953 and TM0954). EC 2.2.1.1
- Acetolactate synthase (ACLS): H(+) + 2 pyruvate => (2S)-2-acetolactate + CO2 [cytoplasm]. Genes: TM_0548 and TM_0549. EC 2.2.1.6
- 2-aceto-2-hydroxybutanoate synthase (ACHBS): 2-oxobutanoate + H(+) + pyruvate => CO2 + (S)-2-ethyl-2-hydroxy-3-oxobutanoate [cytoplasm]. Genes: TM_0548 and TM_0549. EC 2.2.1.6
- Transketolase (TKT2): beta-D-fructose 6-phosphate + glyceraldehyde 3-phosphate <=> D-xylulose 5-phosphate + 2 H(+) + D-erythrose 4-phosphate [cytoplasm]. Genes: TM_1762 or (TM0953 and TM0954). EC 2.2.1.1
- Transaldolase (TALA): beta-D-fructose 6-phosphate + 2 H(+) + D-erythrose 4-phosphate <=> glyceraldehyde 3-phosphate + D-sedoheptulose 7-phosphate [cytoplasm]. Genes: TM_0295. EC 2.2.1.2
- 1-deoxy-D-xylulose 5-phosphate synthase (DXPS): glyceraldehyde 3-phosphate + pyruvate => CO2 + H(+) + 1-deoxy-D-xylulose 5-phosphate [cytoplasm]. Genes: TM_1770. EC 2.2.1.7
